Organism: Secale cereale
Source: MapMan bin assignment (PLAZA 5.0)

Genes assigned to this bin (3):
- GWHGASIY008481
- GWHGASIY008484
- GWHGASIY014606

MapMan bin: Protein biosynthesis > organelle machinery > mitochondrial ribosome > large ribosomal subunit proteome > component mtRPL27
Identifier: 17.7.1.1.24
Parent bin: Protein biosynthesis > organelle machinery > mitochondrial ribosome > large ribosomal subunit proteome
